# Oxidative phosphorylation - Harpegnathos saltator (Jerdon's jumping ant)
KEGG pathway hst00190
Organism: Harpegnathos saltator (Jerdon's jumping ant) (Eukaryotes > Animals > Insects > Hymenoptera)
The steps and any description are KEGG's general ones. This genome's genes are matched to them by orthology.
Class: Metabolism > Energy metabolism

[Reactions]
  Succinate + Quinone => Fumarate + Hydroquinone. Quinone + Succinate <=> Hydroquinone + Fumarate (R02164, EC 1.3.5.1). Catalysed by succinate dehydrogenase (ubiquinone) flavoprotein subunit: SdhA (105185258), 105185352; succinate dehydrogenase (ubiquinone) iron-sulfur subunit: 105181537, SdhB (105183228); succinate dehydrogenase (ubiquinone) cytochrome b560 subunit: 105184891; succinate dehydrogenase (ubiquinone) membrane anchor subunit: SdhD (105183236).
  Ubiquinone + NADH + H+ => Ubiquinol + NAD+. Ubiquinone + NADH + H+ + 4 H+ <=> Ubiquinol + NAD+ + 4 H+ (R11945, EC 7.1.1.2). Catalysed by NADH-ubiquinone oxidoreductase chain 4: 112589758; NADH-ubiquinone oxidoreductase chain 5: 109504533; NADH dehydrogenase (ubiquinone) Fe-S protein 1: ND-75 (105191934); NADH dehydrogenase (ubiquinone) Fe-S protein 2: ND-49 (105181499); NADH dehydrogenase (ubiquinone) Fe-S protein 3: ND-30 (105183910); NADH dehydrogenase (ubiquinone) Fe-S protein 7: 105183219; NADH dehydrogenase (ubiquinone) Fe-S protein 8: ND-23 (105189490); NADH dehydrogenase (ubiquinone) flavoprotein 1: ND-51 (105189657); NADH dehydrogenase (ubiquinone) flavoprotein 2: ND-24 (105191006).
  Ubiquinone + Succinate <=> Ubiquinol + Fumarate (R13223, EC 1.3.5.1). Catalysed by succinate dehydrogenase (ubiquinone) flavoprotein subunit: SdhA, 105185352; succinate dehydrogenase (ubiquinone) iron-sulfur subunit: 105181537, SdhB.

[Other genes on the map]
  ND-18 (105187591): NADH dehydrogenase [ubiquinone] iron-sulfur protein 4, mitochondrial [K03937]
  ND-15 (105180526): uncharacterized protein LOC105180526 [K03938]
  ND-13A (105192166): NADH dehydrogenase [ubiquinone] iron-sulfur protein 6, mitochondrial isoform X1 [K03939]
  112589906: uncharacterized protein LOC112589906 [K03945]
  ND-B8 (105181784): NADH dehydrogenase [ubiquinone] 1 alpha subcomplex subunit 2 [K03946]
  ND-MLRQ (105192127): cytochrome c oxidase subunit NDUFA4 [K03948]
  ND-13B (105190641): NADH dehydrogenase [ubiquinone] 1 alpha subcomplex subunit 5 [K03949]
  ND-B14 (105192081): NADH dehydrogenase [ubiquinone] 1 alpha subcomplex subunit 6 [K03950]
  105181930: NADH dehydrogenase [ubiquinone] 1 alpha subcomplex subunit 7 isoform X1 [K03951]
  ND-19 (105181738): NADH dehydrogenase [ubiquinone] 1 alpha subcomplex subunit 8 [K03952]
  ND-39 (105191183): NADH dehydrogenase [ubiquinone] 1 alpha subcomplex subunit 9, mitochondrial [K03953]
  ND-42 (105185485): NADH dehydrogenase [ubiquinone] 1 alpha subcomplex subunit 10, mitochondrial [K03954]
  ND-ACP (105189463): acyl carrier protein, mitochondrial isoform X1 [K03955]
  105186784: uncharacterized protein LOC105186784 [K03956]
  ND-B17.2 (105184647): NADH dehydrogenase [ubiquinone] 1 alpha subcomplex subunit 12 isoform X1 [K11352]
  ND-B16.6 (105184685): NADH dehydrogenase [ubiquinone] 1 alpha subcomplex subunit 13 [K11353]
  Ndufb2 (105188912): NADH dehydrogenase [ubiquinone] 1 beta subcomplex subunit 2, mitochondrial-like [K03958]
  ND-B12 (105192243): NADH dehydrogenase [ubiquinone] 1 beta subcomplex subunit 3 [K03959]
  ND-SGDH (105185397): NADH dehydrogenase [ubiquinone] 1 beta subcomplex subunit 5, mitochondrial [K03961]
  ND-B17 (105181979): NADH dehydrogenase [ubiquinone] 1 beta subcomplex subunit 6 [K03962]
  ND-B18 (105190305): NADH dehydrogenase [ubiquinone] 1 beta subcomplex subunit 7 [K03963]
  ND-ASHI (105191042): NADH dehydrogenase [ubiquinone] 1 beta subcomplex subunit 8, mitochondrial [K03964]
  ND-B22 (105192413): NADH dehydrogenase [ubiquinone] 1 beta subcomplex subunit 9 [K03965]
  ND-PDSW (105184444): NADH dehydrogenase [ubiquinone] 1 beta subcomplex subunit 10 [K03966]
  NP15.6 (105181063): NADH dehydrogenase [ubiquinone] 1 beta subcomplex subunit 11, mitochondrial [K11351]
  ND-B14.5B (105188398): NADH dehydrogenase [ubiquinone] 1 subunit C2 [K03968]
  RFeSP (105188206): cytochrome b-c1 complex subunit Rieske, mitochondrial [K00411; EC 7.1.1.8]
  105187961: cytochrome b-c1 complex subunit Rieske, mitochondrial [K00411; EC 7.1.1.8]
  105191050: cytochrome c1-2, heme protein, mitochondrial [K00413]
  Cyt-c1 (105191273): cytochrome c1, heme protein, mitochondrial [K00413]
  UQCR-C2 (105183884): cytochrome b-c1 complex subunit 2, mitochondrial [K00415]
  UQCR-11 (105189715): cytochrome b-c1 complex subunit 6, mitochondrial [K00416]
  105182383: cytochrome b-c1 complex subunit 7 [K00417]
  105182572: cytochrome b-c1 complex subunit 7 [K00417]
  UQCR-Q (105181159): cytochrome b-c1 complex subunit 8 [K00418]
  ox (105182808): cytochrome b-c1 complex subunit 9 [K00419]
  UQCR-6.4 (105186713): cytochrome b-c1 complex subunit 10 [K00420]
  Cox10 (105183063): protoheme IX farnesyltransferase, mitochondrial isoform X2 [K02257; EC 2.5.1.141]
  105186641: cytochrome c oxidase subunit 4 isoform 1, mitochondrial [K02263]
  COX5A (105191689): cytochrome c oxidase subunit 5A, mitochondrial [K02264]
  105189240: cytochrome c oxidase subunit 5B, mitochondrial [K02265]
  105182328: cytochrome c oxidase subunit 6A, mitochondrial [K02266]
  105189708: uncharacterized protein LOC105189708 [K02267]
  cype (105185989): cytochrome c oxidase subunit 6C [K02268]
  COX7C (105190767): cytochrome c oxidase subunit 7C, mitochondrial [K02272]
  Cox11 (105183465): cytochrome c oxidase assembly protein COX11, mitochondrial isoform X2 [K02258]
  105185807: cytochrome c oxidase assembly protein COX15 homolog isoform X1 [K02259; EC 1.17.99.9]
  Cox17 (105185360): cytochrome c oxidase copper chaperone [K02260]
  CytC (105181387): cytochrome c-2 [K08738]
  blw (105181645): ATP synthase subunit alpha, mitochondrial [K02132]
  ATPsynbeta (105189664): ATP synthase subunit beta, mitochondrial [K02133; EC 7.1.2.2]
  ATPsyngamma (105180527): ATP synthase subunit gamma, mitochondrial [K02136]
  ATPsyndelta (105184638): ATP synthase subunit delta, mitochondrial [K02134]
  105182087: protein stunted isoform X1 [K02135]
  ATPsynO (105183055): ATP synthase subunit O, mitochondrial isoform X1 [K02137]
  112589759: LOW QUALITY PROTEIN: uncharacterized protein LOC112589759 [K02126]
  ATPsynB (105191530): ATP synthase subunit b, mitochondrial [K02127]
  ATPsynC (105186885): ATP synthase lipid-binding protein, mitochondrial [K02128]
  105190083: ATP synthase subunit d, mitochondrial [K02138]
  ATPsynE (105191708): ATP synthase subunit e, mitochondrial [K02129]
  ATPsynF (105183128): putative ATP synthase subunit f, mitochondrial [K02130]
  105182240: ATP synthase subunit g, mitochondrial [K02140]
  105192210: ATP synthase-coupling factor 6, mitochondrial [K02131]
  105188914: V-type proton ATPase catalytic subunit A [K02145; EC 7.1.2.2]
  Vha55 (105184850): V-type proton ATPase subunit B [K02147]
  Vha44 (105186336): V-type proton ATPase subunit C isoform X2 [K02148]
  Vha36-1 (105185884): V-type proton ATPase subunit D isoform X1 [K02149]
  105186256: LOW QUALITY PROTEIN: V-type proton ATPase subunit D [K02149]
  Vha26 (105184977): V-type proton ATPase subunit E [K02150]
  Vha14-1 (105180992): V-type proton ATPase subunit F 1 [K02151]
  Vha13 (105188770): V-type proton ATPase subunit G [K02152]
  VhaSFD (105189940): V-type proton ATPase subunit H isoform X1 [K02144]
  Vha100-2 (105180897): V-type proton ATPase 116 kDa subunit a [K02154]
  Vha100-1 (105186569): V-type proton ATPase 116 kDa subunit a isoform X1 [K02154]
  Vha16 (105188743): V-type proton ATPase 16 kDa proteolipid subunit [K02155]
  105189857: V-type proton ATPase 21 kDa proteolipid subunit [K03661]
  VhaAC39-1 (105182217): V-type proton ATPase subunit d isoform X1 [K02146]
  105189547: V-type proton ATPase subunit e [K02153]
  105180874: uncharacterized protein LOC105180874 [K03662]
  Nurf-38 (105183654): inorganic pyrophosphatase isoform X2 [K11726; EC 3.6.1.1]

[Modules complete in this genome]
  NADH dehydrogenase (ubiquinone) Fe-S protein/flavoprotein complex, mitochondria (M00143)
  Succinate dehydrogenase (ubiquinone) (M00148)
  V-type ATPase, eukaryotes (M00160)
